One subsystem of AGORA2 Treponema succinifaciens DSM 2489, a genome-scale metabolic model of Treponema succinifaciens DSM 2489, version 2.01: 6 reactions and 12 genes.

1. N-acetylglutamate synthase, EC 2.3.1.1
   Acetyl-CoA + L-glutamate -> N-acetyl-L-glutamate(2-) + CoA + H+  (cytosol)
   Genes: argJ or argA

2. Acetylornithine deacetylase, reversible, EC 3.5.1.14, 3.5.1.16
   N(2)-acetyl-L-ornithine + H2O <-> Acetate + Ornithine  (cytosol)
   Genes: TRESU_RS04600_CDS_1

3. ornithine carbamoyltransferase, EC 2.1.3.3
   Carbamoyl phosphate + Ornithine <-> L-citrulline + H+ + phosphate  (cytosol)
   Genes: argF or TRESU_RS07280_CDS_1

4. Ornithine Decarboxylase, EC 4.1.1.17
   H+ + Ornithine -> CO2 + Putrescine  (cytosol)
   Genes: TRESU_RS01330 or (TRESU_RS05080_CDS_1 or TRESU_RS04205_CDS_1 or TRESU_RS04205 or TRESU_RS05080)

5. N-acetyl-g-glutamyl-phosphate reductase, EC 1.2.1.38
   2-acetamido-5-oxopentanoate + NADP+ + phosphate <-> N-acetyl-L-gamma-glutamyl phosphate(3-) + H+ + NADPH  (cytosol)
   Genes: TRESU_RS02535_CDS_1 or argC

6. L-Glutamate 5-Semialdehyde Dehydratase (Spontaneous)
   L-Glutamate 5-semialdehyde -> 1-Pyrroline-5-carboxylate + H2O + H+  (cytosol)

Genes: argJ, argA, TRESU_RS04600_CDS_1, TRESU_RS02535_CDS_1, argC, argF, TRESU_RS07280_CDS_1, TRESU_RS01330, TRESU_RS05080_CDS_1, TRESU_RS04205_CDS_1, TRESU_RS04205, TRESU_RS05080

Subsystem: Urea cycle